A KEGG organism pathway
Organism: Celeribacter marinus (Prokaryotes > Bacteria > Alphaproteobacteria > Celeribacter)
Projected from a reference pathway through KEGG orthologs, so not all of it need apply to this organism.

Reaction sequence 1
1. Oxaloacetate + Acetyl-CoA <=> Citrate. Citrate + CoA <=> Acetyl-CoA + H2O + Oxaloacetate (R00351, EC 2.3.3.1). Catalysed by citrate synthase: IMCC12053_734.
2. Citrate <=> Isocitrate. Citrate <=> cis-Aconitate + H2O (R01325, EC 4.2.1.3). Catalysed by aconitate hydratase: IMCC12053_691. Then: Isocitrate <=> cis-Aconitate + H2O (R01900, EC 4.2.1.3). Catalysed by aconitate hydratase: IMCC12053_691. Alternatively: Citrate <=> Isocitrate (R01324, EC 4.2.1.3). Catalysed by aconitate hydratase: IMCC12053_691.
3. Isocitrate => 2-Oxoglutarate. Isocitrate + NADP+ <=> Oxalosuccinate + NADPH + H+ (R01899, EC 1.1.1.42). Catalysed by isocitrate dehydrogenase: IMCC12053_1010, IMCC12053_633. Then: Oxalosuccinate <=> 2-Oxoglutarate + CO2 (R00268, EC 1.1.1.42). Catalysed by isocitrate dehydrogenase: IMCC12053_1010, IMCC12053_633. Alternatively: Isocitrate + NADP+ <=> 2-Oxoglutarate + CO2 + NADPH + H+ (R00267, EC 1.1.1.42). Catalysed by isocitrate dehydrogenase: IMCC12053_1010, IMCC12053_633.

Reaction sequence 2
1. Pyruvate + Thiamin diphosphate => 2-(alpha-Hydroxyethyl)thiamine diphosphate. Pyruvate + Thiamin diphosphate <=> 2-(alpha-Hydroxyethyl)thiamine diphosphate + CO2 (R00014, EC 1.2.4.1). Catalysed by pyruvate dehydrogenase E1 component subunit alpha: IMCC12053_2101; pyruvate dehydrogenase E1 component subunit beta: IMCC12053_2102.
2. 2-(alpha-Hydroxyethyl)thiamine diphosphate + Enzyme N6-(lipoyl)lysine <=> [Dihydrolipoyllysine-residue acetyltransferase] S-acetyldihydrolipoyllysine + Thiamin diphosphate (R03270, EC 1.2.4.1). Catalysed by pyruvate dehydrogenase E1 component subunit alpha: IMCC12053_2101; pyruvate dehydrogenase E1 component subunit beta: IMCC12053_2102.
3. [Dihydrolipoyllysine-residue acetyltransferase] S-acetyldihydrolipoyllysine <=> Acetyl-CoA + Enzyme N6-(dihydrolipoyl)lysine. Acetyl-CoA + Enzyme N6-(dihydrolipoyl)lysine <=> CoA + [Dihydrolipoyllysine-residue acetyltransferase] S-acetyldihydrolipoyllysine (R02569, EC 2.3.1.12). Catalysed by pyruvate dehydrogenase E2 component (dihydrolipoyllysine-residue acetyltransferase): IMCC12053_2103.
* Alternative to steps 1-3: Pyruvate => Acetyl-CoA. Pyruvate + CoA + NAD+ <=> Acetyl-CoA + CO2 + NADH + H+ (R00209, EC 1.2.1.104). Catalysed by pyruvate dehydrogenase E1 component subunit alpha: IMCC12053_2101; pyruvate dehydrogenase E1 component subunit beta: IMCC12053_2102; dihydrolipoyl dehydrogenase: IMCC12053_1994, IMCC12053_3028, IMCC12053_707; pyruvate dehydrogenase E2 component (dihydrolipoyllysine-residue acetyltransferase): IMCC12053_2103.
4. Enzyme N6-(dihydrolipoyl)lysine <=> Enzyme N6-(lipoyl)lysine. Enzyme N6-(dihydrolipoyl)lysine + NAD+ <=> Enzyme N6-(lipoyl)lysine + NADH + H+ (R07618, EC 1.8.1.4). Catalysed by dihydrolipoyl dehydrogenase: IMCC12053_1994, IMCC12053_3028, IMCC12053_707.

Reaction sequence 3 (genes listed for only part of it)
1. Acetyl-CoA + Oxaloacetate <=> Citrate. Reaction R00351 (IMCC12053_734), as in step 1 of reaction sequence 1.
2. Citrate <=> Isocitrate. Reaction R01325 (IMCC12053_691), as in step 2 of reaction sequence 1. Then: Reaction R01900 (IMCC12053_691), as in step 2 of reaction sequence 1. Alternatively: Reaction R01324 (IMCC12053_691), as in step 2 of reaction sequence 1.
3. Isocitrate => 2-Oxoglutarate. Reaction R01899 (IMCC12053_1010, IMCC12053_633), as in step 3 of reaction sequence 1. Then: Reaction R00268 (IMCC12053_1010, IMCC12053_633), as in step 3 of reaction sequence 1. Alternatively: Reaction R00267 (IMCC12053_1010, IMCC12053_633), as in step 3 of reaction sequence 1.
4. 2-Oxoglutarate + Enzyme N6-(lipoyl)lysine => [Dihydrolipoyllysine-residue succinyltransferase] S-succinyldihydrolipoyllysine. Reaction R00621 then R03316 or R01700. No gene is listed for this step.
5. [Dihydrolipoyllysine-residue succinyltransferase] S-succinyldihydrolipoyllysine <=> Succinyl-CoA + Enzyme N6-(dihydrolipoyl)lysine. Succinyl-CoA + Enzyme N6-(dihydrolipoyl)lysine <=> CoA + [Dihydrolipoyllysine-residue succinyltransferase] S-succinyldihydrolipoyllysine (R02570, EC 2.3.1.61). Catalysed by 2-oxoglutarate dehydrogenase E2 component (dihydrolipoamide succinyltransferase): IMCC12053_3026.
6. Enzyme N6-(dihydrolipoyl)lysine <=> Enzyme N6-(lipoyl)lysine. Reaction R07618 (IMCC12053_1994, IMCC12053_3028, IMCC12053_707), as in step 4 of reaction sequence 2.
7. Succinyl-CoA <=> Succinate. ATP + Succinate + CoA <=> ADP + Orthophosphate + Succinyl-CoA (R00405, EC 6.2.1.5). Catalysed by succinyl-CoA synthetase alpha subunit: IMCC12053_3025; succinyl-CoA synthetase beta subunit: IMCC12053_3024.
8. Succinate <=> Fumarate. Quinone + Succinate <=> Hydroquinone + Fumarate (R02164, EC 1.3.5.1). Catalysed by succinate dehydrogenase flavoprotein subunit: IMCC12053_3014; succinate dehydrogenase iron-sulfur subunit: IMCC12053_3012; succinate dehydrogenase cytochrome b subunit: IMCC12053_3016; succinate dehydrogenase membrane anchor subunit: IMCC12053_3015.
9. Fumarate <=> (S)-Malate. (S)-Malate <=> Fumarate + H2O (R01082, EC 4.2.1.2). Catalysed by fumarate hydratase, class II: IMCC12053_355.
10. (S)-Malate <=> Oxaloacetate. (S)-Malate + NAD+ <=> Oxaloacetate + NADH + H+ (R00342, EC 1.1.1.37). Catalysed by malate dehydrogenase: IMCC12053_3022.

Further reactions
* Oxaloacetate => Phosphoenolpyruvate. ATP + Oxaloacetate <=> ADP + Phosphoenolpyruvate + CO2 (R00341, EC 4.1.1.49). Catalysed by phosphoenolpyruvate carboxykinase (ATP): IMCC12053_1516.
* Pyruvate => Oxaloacetate. ATP + Pyruvate + HCO3- <=> ADP + Orthophosphate + Oxaloacetate (R00344, EC 6.4.1.1). Catalysed by pyruvate carboxylase: IMCC12053_844.

Compounds on the reference map, across all species
Pyruvate; Acetyl-CoA; 2-Oxoglutarate; Oxaloacetate; Succinate; Thiamin diphosphate; Phosphoenolpyruvate; Succinyl-CoA; Fumarate; (S)-Malate; Citrate; Isocitrate; cis-Aconitate; 2-(alpha-Hydroxyethyl)thiamine diphosphate; Oxalosuccinate; 3-Carboxy-1-hydroxypropyl-ThPP; Enzyme N6-(lipoyl)lysine; Enzyme N6-(dihydrolipoyl)lysine; [Dihydrolipoyllysine-residue succinyltransferase] S-succinyldihydrolipoyllysine; [Dihydrolipoyllysine-residue acetyltransferase] S-acetyldihydrolipoyllysine

The pathway described above: Citrate cycle (TCA cycle) - Celeribacter marinus
KEGG pathway cmar00020
Class: Metabolism > Carbohydrate metabolism

The citrate cycle (TCA cycle, Krebs cycle) is an important aerobic pathway for the final steps of the oxidation of carbohydrates and fatty acids. The cycle starts with acetyl-CoA, the activated form of acetate, derived from glycolysis and pyruvate oxidation for carbohydrates and from beta oxidation of fatty acids. The two-carbon acetyl group in acetyl-CoA is transferred to the four-carbon compound of oxaloacetate to form the six-carbon compound of citrate. In a series of reactions two carbons in citrate are oxidized to CO2 and the reaction pathway supplies NADH for use in the oxidative phosphorylation and other metabolic processes. The pathway also supplies important precursor metabolites including 2-oxoglutarate. At the end of the cycle the remaining four-carbon part is transformed back to oxaloacetate. According to the genome sequence data, many organisms seem to lack genes for the full cycle, but contain genes for specific segments.

Modules complete in this genome
* Citrate cycle, first carbon oxidation, oxaloacetate => 2-oxoglutarate (M00010)
* Gluconeogenesis, oxaloacetate => fructose-6P (M00003)
* Pyruvate oxidation, pyruvate => acetyl-CoA (M00307)

Related pathways
* Glycolysis / Gluconeogenesis; Ascorbate and aldarate metabolism; Fatty acid biosynthesis; Fatty acid degradation; Oxidative phosphorylation; Arginine biosynthesis; Alanine, aspartate and glutamate metabolism; Valine, leucine and isoleucine degradation; Tyrosine metabolism; D-Amino acid metabolism; Glyoxylate and dicarboxylate metabolism
